MapMan bin: External stimuli response > symbiont > symbiosis signalling pathway > NSP1-NSP2 nodulation initiation complex
Species: Helianthus annuus
Database: MapMan bin assignment (PLAZA 5.0)
Identifier: 26.10.1.6
Parent bin: External stimuli response > symbiont > symbiosis signalling pathway
Child terms with annotated genes: External stimuli response > symbiont > symbiosis signalling pathway > NSP1-NSP2 nodulation initiation complex > component NSP1 (5); External stimuli response > symbiont > symbiosis signalling pathway > NSP1-NSP2 nodulation initiation complex > component NSP2 (1)

External stimuli response > symbiont > symbiosis signalling pathway > NSP1-NSP2 nodulation initiation complex > component NSP1 (5):
HanXRQChr09g0276941, HanXRQChr10g0312611, HanXRQChr12g0360291, HanXRQChr12g0360321, HanXRQChr12g0360341

External stimuli response > symbiont > symbiosis signalling pathway > NSP1-NSP2 nodulation initiation complex > component NSP2 (1):
- HanXRQChr15g0484601
